A KEGG organism pathway
Organism: Treponema brennaborense (Prokaryotes > Bacteria > Spirochaetota > Treponema)
Projected from a reference pathway through KEGG orthologs, so not all of it need apply to this organism.
Only part of this genome's gene assignments is listed here.

[Reactions]
* Perillyl aldehyde => Perillic acid. Perillyl aldehyde + H2O + NAD+ <=> Perillic acid + NADH + H+ (R06366, EC 1.2.1.3). Catalysed by aldehyde dehydrogenase (NAD+): Trebr_2411.

The pathway described above: Limonene and pinene degradation - Treponema brennaborense
KEGG pathway tbe00903
Class: Metabolism > Metabolism of terpenoids and polyketides
